One subsystem of ecModel (Yeast-Species-GEMs, ec_Tetrapisispora_blattae_GEM), a genome-scale metabolic model of Henningerozyma blattae: 12 reactions and 6 genes.

- 3-aminopropanal + H2O + NAD -> beta-alanine + 2 H+ + NADH in the cytoplasm. aldehyde dehydrogenase (3-aminopropanal, NAD) (EC 1.2.1.3), encoded by HFD1 [I2H8M2_TETBL] or ALD2 [YMR170C].
- acetaldehyde + H2O + NADP(+) -> acetate + 2 H+ + NADPH in the cytoplasm. aldehyde dehydrogenase (acetaldehyde, NADP) (EC 1.2.1.4), encoded by ALD6 [YPL061W].
- acetaldehyde + H2O + NAD -> acetate + 2 H+ + NADH in the mitochondrion. aldehyde dehydrogenase (acetylaldehyde, NAD) (EC 1.2.1.5), encoded by ALD4 [YOR374W].
- acetaldehyde + H2O + NADP(+) -> acetate + 2 H+ + NADPH in the mitochondrion. aldehyde dehydrogenase (acetylaldehyde, NADP) (EC 1.2.1.5), encoded by ALD5 [I2H5S2_TETBL] or ALD4 [YOR374W].
- H2O + indol-3-ylacetaldehyde + NAD -> 2 H+ + indole-3-acetate + NADH in the mitochondrion. aldehyde dehydrogenase (indole-3-acetaldehyde, NAD) (EC 1.2.1.5), encoded by ALD4 [YOR374W].
- H2O + indol-3-ylacetaldehyde + NADP(+) -> 2 H+ + indole-3-acetate + NADPH in the cytoplasm. aldehyde dehydrogenase (indole-3-acetaldehyde, NADP) (EC 1.2.1.4), encoded by ALD6 [YPL061W].
- H2O + indol-3-ylacetaldehyde + NADP(+) -> 2 H+ + indole-3-acetate + NADPH in the mitochondrion. aldehyde dehydrogenase (indole-3-acetaldehyde, NADP) (EC 1.2.1.5), encoded by ALD5 [I2H5S2_TETBL] or ALD4 [YOR374W].
- H2O + NAD + phenylacetaldehyde -> 2 H+ + NADH + phenylacetic acid in the cytoplasm. aldehyde dehydrogenase (phenylacetaldehyde, NAD) (EC 1.2.1.3), encoded by ALD2 [YMR170C].
- 4-aminobutanal + H2O + NAD -> gamma-aminobutyrate + 2 H+ + NADH in the mitochondrion. Aminobutyraldehyde dehydrogenase (EC 1.2.1.5), encoded by ALD4 [YOR374W].
- acetaldehyde + H2O + NAD -> acetate + H+ + NADH in the cytoplasm. acetaldehyde dehydrogenase (EC 1.2.1.3), encoded by HFD1 [I2H8M2_TETBL] or ALD2 [YMR170C] or ALD5 [I2H5S2_TETBL] or ALD4 [YOR374W].
- 1-(5-phospho-D-ribosyl)-5-[(5-phospho-D-ribosylamino)methylideneamino]imidazole-4-carboxamide + 8.6806e-06 prot_I2H9U7 -> 5-[(5-phospho-1-deoxy-D-ribulos-1-ylamino)methylideneamino]-1-(5-phospho-D-ribosyl)imidazole-4-carboxamide in the cytoplasm. 1-(5-phosphoribosyl)-5-[(5-phosphoribosylamino)methylideneamino)imidazole-4-carboxamide isomerase (No1), encoded by HIS6 [I2H9U7_TETBL].
- raffinose [extracellular] + 8.6806e-06 prot_I2H9U7 [cytoplasm] -> D-fructose [extracellular] + melibiose [extracellular]. raffinose invertase (No1), encoded by HIS6 [I2H9U7_TETBL].

Subsystem: Histidine metabolism